L-threonine degradation via oxydo-reductase pathway in Pseudoprevotella muciniphila

Class: Amino-acid degradation. Proteins placed by automatic annotation (unreviewed entries).

Sub-pathway: glycine from L-threonine
Step 2 of 2: glycine C-acetyltransferase (EC 2.3.1.29). Genes: kbl (C7Y71_008425, A0A5P8E7U3)
  glycine + acetyl-CoA = (2S)-2-amino-3-oxobutanoate + CoA [RHEA:20736]
